UMP biosynthesis via de novo pathway in Pygocentrus nattereri

Class: Pyrimidine metabolism. Proteins placed by automatic annotation (unreviewed entries).

Sub-pathway: (S)-dihydroorotate from bicarbonate
Step 2 of 3: aspartate carbamoyltransferase (EC 2.1.3.2); carbamoyl-phosphate synthase (glutamine-hydrolyzing) (EC 6.3.5.5); dihydroorotase (EC 3.5.2.3); carbamoyl-phosphate synthase (ammonia) (EC 6.3.4.16); glutaminase (EC 3.5.1.2). Genes: CAD (A0A3B4BMG0)
  carbamoyl phosphate + L-aspartate = N-carbamoyl-L-aspartate + phosphate + H(+) [RHEA:20013]
  hydrogencarbonate + L-glutamine + 2 ATP + H2O = carbamoyl phosphate + L-glutamate + 2 ADP + phosphate + 2 H(+) [RHEA:18633]
  (S)-dihydroorotate + H2O = N-carbamoyl-L-aspartate + H(+) [RHEA:24296]
  hydrogencarbonate + NH4(+) + 2 ATP = carbamoyl phosphate + 2 ADP + phosphate + 2 H(+) [RHEA:18029]
  L-glutamine + H2O = L-glutamate + NH4(+) [RHEA:15889]

Sub-pathway: orotate from (S)-dihydroorotate (quinone route)
Step 1 of 1: dihydroorotate dehydrogenase (quinone) (EC 1.3.5.2). Genes: DHODH (A0A3B4C6E8)
  (S)-dihydroorotate + a quinone = orotate + a quinol [RHEA:30187]

Sub-pathway: UMP from orotate
Step 2 of 2: orotidine-5'-phosphate decarboxylase (EC 4.1.1.23); orotate phosphoribosyltransferase (EC 2.4.2.10). Genes: UMPS (A0A3B4C369)
  orotidine 5'-phosphate + H(+) = UMP + CO2 [RHEA:11596]
  orotidine 5'-phosphate + diphosphate = orotate + 5-phospho-alpha-D-ribose 1-diphosphate [RHEA:10380]
